Lipoic acid metabolism - Populus trichocarpa (black cottonwood)
KEGG pathway pop00785
Organism: Populus trichocarpa (black cottonwood) (Eukaryotes > Plants > Eudicots > Willow family)
Genes are placed on KEGG's reference pathway by orthology. The organism may not use every step.
Class: Metabolism > Metabolism of cofactors and vitamins

[Pyruvate oxidation, pyruvate => acetyl-CoA (module M00307, complete in this genome)]
1) Pyruvate + Thiamin diphosphate => 2-(alpha-Hydroxyethyl)thiamine diphosphate. Pyruvate + Thiamin diphosphate <=> 2-(alpha-Hydroxyethyl)thiamine diphosphate + CO2 (R00014, EC 1.2.4.1). Catalysed by pyruvate dehydrogenase E1 component subunit alpha: 7460794, 7469071, 7478801; pyruvate dehydrogenase E1 component subunit beta: 7472564, 7482443, 7482805, 7496549.
2) 2-(alpha-Hydroxyethyl)thiamine diphosphate + Enzyme N6-(lipoyl)lysine <=> [Dihydrolipoyllysine-residue acetyltransferase] S-acetyldihydrolipoyllysine + Thiamin diphosphate (R03270, EC 1.2.4.1). Catalysed by pyruvate dehydrogenase E1 component subunit alpha: 7460794, 7469071, 7478801; pyruvate dehydrogenase E1 component subunit beta: 7472564, 7482443, 7482805, 7496549.
3) [Dihydrolipoyllysine-residue acetyltransferase] S-acetyldihydrolipoyllysine => Acetyl-CoA + Enzyme N6-(dihydrolipoyl)lysine. Acetyl-CoA + Enzyme N6-(dihydrolipoyl)lysine <=> CoA + [Dihydrolipoyllysine-residue acetyltransferase] S-acetyldihydrolipoyllysine (R02569, EC 2.3.1.12). Catalysed by pyruvate dehydrogenase E2 component (dihydrolipoyllysine-residue acetyltransferase): 18094833, 18104472, 7475808, 7480810, 7488351, 7489351, 7494908.
  Alternative to steps 1-3: Pyruvate => Acetyl-CoA. Pyruvate + CoA + NAD+ <=> Acetyl-CoA + CO2 + NADH + H+ (R00209, EC 1.2.1.104). Catalysed by pyruvate dehydrogenase E1 component subunit alpha: 7460794, 7469071, 7478801; pyruvate dehydrogenase E1 component subunit beta: 7472564, 7482443, 7482805, 7496549; dihydrolipoyl dehydrogenase: 7471086, 7485860, 7485915, 7489415; pyruvate dehydrogenase E2 component (dihydrolipoyllysine-residue acetyltransferase): 18094833, 18104472, 7475808, 7480810, 7488351, 7489351, 7494908.
4) Enzyme N6-(dihydrolipoyl)lysine <=> Enzyme N6-(lipoyl)lysine. Enzyme N6-(dihydrolipoyl)lysine + NAD+ <=> Enzyme N6-(lipoyl)lysine + NADH + H+ (R07618, EC 1.8.1.4). Catalysed by dihydrolipoyl dehydrogenase: 7471086, 7485860, 7485915, 7489415.

[Lipoic acid biosynthesis, plants and bacteria, octanoyl-ACP => dihydrolipoyl-E2/H (module M00881, complete in this genome)]
1) Octanoyl-[acp] => [Lipoyl-carrier protein E2]-N6-octanoyl-L-lysine. Octanoyl-[acp] + Lipoyl-carrier protein E2 <=> [Lipoyl-carrier protein E2]-N6-octanoyl-L-lysine + Acyl-carrier protein (R12427, EC 2.3.1.181). Catalysed by lipoyl(octanoyl) transferase: 112326506.
2) [Lipoyl-carrier protein E2]-N6-octanoyl-L-lysine => Enzyme N6-(dihydrolipoyl)lysine. [Lipoyl-carrier protein E2]-N6-octanoyl-L-lysine + [Fe-S] cluster scaffold protein carrying a [4Fe-4S]2+ cluster + 2 S-Adenosyl-L-methionine + 2 Reduced [2Fe-2S] ferredoxin + 8 H+ <=> Enzyme N6-(dihydrolipoyl)lysine + [Fe-S] cluster scaffold protein + 2 Hydrogen sulfide + 4 Fe2+ + 2 L-Methionine + 2 5'-Deoxyadenosine + 2 Oxidized [2Fe-2S] ferredoxin (R12423, EC 2.8.1.8). Catalysed by lipoyl synthase: 18100990, 18108579, 7486347, 7494421.
3) From the substrate of step 1: Octanoyl-[acp] => [Glycine cleavage system H]-N6-octanoyl-L-lysine. Octanoyl-[acp] + Glycine cleavage system H <=> [Glycine cleavage system H]-N6-octanoyl-L-lysine + Acyl-carrier protein (R12428, EC 2.3.1.181). Catalysed by lipoyl(octanoyl) transferase: 112326506; lipoyl(octanoyl) transferase 2: 7483281.
4) [Glycine cleavage system H]-N6-octanoyl-L-lysine => Dihydrolipoylprotein. [Glycine cleavage system H]-N6-octanoyl-L-lysine + [Fe-S] cluster scaffold protein carrying a [4Fe-4S]2+ cluster + 2 S-Adenosyl-L-methionine + 2 Reduced [2Fe-2S] ferredoxin + 8 H+ <=> Dihydrolipoylprotein + [Fe-S] cluster scaffold protein + 2 Hydrogen sulfide + 4 Fe2+ + 2 L-Methionine + 2 5'-Deoxyadenosine + 2 Oxidized [2Fe-2S] ferredoxin (R12424, EC 2.8.1.8). Catalysed by lipoyl synthase: 18100990, 18108579, 7486347, 7494421.

[Glycine cleavage system (module M00621, complete in this genome)]
1) Glycine + Lipoylprotein <=> [Protein]-S8-aminomethyldihydrolipoyllysine + CO2 (R03425, EC 1.4.4.2). Catalysed by glycine cleavage system P protein (glycine dehydrogenase): 7470701.
2) [Protein]-S8-aminomethyldihydrolipoyllysine + Tetrahydrofolate <=> Dihydrolipoylprotein + 5,10-Methylenetetrahydrofolate + Ammonia (R04125, EC 2.1.2.10). Catalysed by glycine cleavage system T protein (aminomethyltransferase): 18097363, 18111215.
3) Dihydrolipoylprotein <=> Lipoylprotein. Dihydrolipoylprotein + NAD+ <=> Lipoylprotein + NADH + H+ (R03815, EC 1.8.1.4). Catalysed by dihydrolipoyl dehydrogenase: 7471086, 7485860, 7485915, 7489415.
4) From the substrate of step 2: Glycine + Tetrahydrofolate => Ammonia + 5,10-Methylenetetrahydrofolate. Glycine + Tetrahydrofolate + NAD+ <=> 5,10-Methylenetetrahydrofolate + Ammonia + CO2 + NADH + H+ (R01221, EC 1.4.1.27). Catalysed by glycine cleavage system P protein (glycine dehydrogenase): 7470701; dihydrolipoyl dehydrogenase: 7471086, 7485860, 7485915, 7489415; glycine cleavage system T protein (aminomethyltransferase): 18097363, 18111215; glycine cleavage system H protein: 18094192, 18096946, 7453995, 7481801.

[Further reactions]
  Links Enzyme N6-(dihydrolipoyl)lysine + 2-Methylpropanoyl-CoA and [Dihydrolipoyllysine-residue (2-methylpropanoyl)transferase] S-(2-methylpropanoyl)dihydrolipoyllysine. 2-Methylpropanoyl-CoA + Enzyme N6-(dihydrolipoyl)lysine <=> CoA + [Dihydrolipoyllysine-residue (2-methylpropanoyl)transferase] S-(2-methylpropanoyl)dihydrolipoyllysine (R02662, EC 2.3.1.168). Catalysed by 2-oxoisovalerate dehydrogenase E2 component (dihydrolipoyl transacylase): 18102264.
  Links Enzyme N6-(dihydrolipoyl)lysine + (S)-2-Methylbutanoyl-CoA and [Dihydrolipoyllysine-residue (2-methylpropanoyl)transferase] S-(2-methylbutanoyl)dihydrolipoyllysine. (S)-2-Methylbutanoyl-CoA + Enzyme N6-(dihydrolipoyl)lysine <=> CoA + [Dihydrolipoyllysine-residue (2-methylpropanoyl)transferase] S-(2-methylbutanoyl)dihydrolipoyllysine (R03174, EC 2.3.1.168). Catalysed by 2-oxoisovalerate dehydrogenase E2 component (dihydrolipoyl transacylase): 18102264.
  Links Enzyme N6-(dihydrolipoyl)lysine + 3-Methylbutanoyl-CoA and [Dihydrolipoyllysine-residue (2-methylpropanoyl)transferase] S-(3-methylbutanoyl)dihydrolipoyllysine. 3-Methylbutanoyl-CoA + Enzyme N6-(dihydrolipoyl)lysine <=> CoA + [Dihydrolipoyllysine-residue (2-methylpropanoyl)transferase] S-(3-methylbutanoyl)dihydrolipoyllysine (R04097, EC 2.3.1.168). Catalysed by 2-oxoisovalerate dehydrogenase E2 component (dihydrolipoyl transacylase): 18102264.
  2-Oxoglutarate + Thiamin diphosphate => 3-Carboxy-1-hydroxypropyl-ThPP. 2-Oxoglutarate + Thiamin diphosphate <=> 3-Carboxy-1-hydroxypropyl-ThPP + CO2 (R00621, EC 1.2.4.2). Catalysed by 2-oxoglutarate dehydrogenase E1 component: 7469804, 7489590.
  3-Carboxy-1-hydroxypropyl-ThPP + Enzyme N6-(lipoyl)lysine <=> [Dihydrolipoyllysine-residue succinyltransferase] S-succinyldihydrolipoyllysine + Thiamin diphosphate (R03316, EC 1.2.4.2). Catalysed by 2-oxoglutarate dehydrogenase E1 component: 7469804, 7489590.
  Links Thiamin diphosphate + 3-Methyl-2-oxobutanoic acid and 2-Methyl-1-hydroxypropyl-ThPP. 3-Methyl-2-oxobutanoic acid + Thiamin diphosphate <=> 2-Methyl-1-hydroxypropyl-ThPP + CO2 (R07599, EC 1.2.4.4). Catalysed by 2-oxoisovalerate dehydrogenase E1 component subunit alpha: 7466848, 7467843, 7469191; 2-oxoisovalerate dehydrogenase E1 component subunit beta: 7461342.
  Links 2-Methyl-1-hydroxypropyl-ThPP + Enzyme N6-(lipoyl)lysine and Thiamin diphosphate + [Dihydrolipoyllysine-residue (2-methylpropanoyl)transferase] S-(2-methylpropanoyl)dihydrolipoyllysine. 2-Methyl-1-hydroxypropyl-ThPP + Enzyme N6-(lipoyl)lysine <=> [Dihydrolipoyllysine-residue (2-methylpropanoyl)transferase] S-(2-methylpropanoyl)dihydrolipoyllysine + Thiamin diphosphate (R07600, EC 1.2.4.4). Catalysed by 2-oxoisovalerate dehydrogenase E1 component subunit alpha: 7466848, 7467843, 7469191; 2-oxoisovalerate dehydrogenase E1 component subunit beta: 7461342.
  Links Thiamin diphosphate + 4-Methyl-2-oxopentanoate and 3-Methyl-1-hydroxybutyl-ThPP. 4-Methyl-2-oxopentanoate + Thiamin diphosphate <=> 3-Methyl-1-hydroxybutyl-ThPP + CO2 (R07601, EC 1.2.4.4). Catalysed by 2-oxoisovalerate dehydrogenase E1 component subunit alpha: 7466848, 7467843, 7469191; 2-oxoisovalerate dehydrogenase E1 component subunit beta: 7461342.
  Links 3-Methyl-1-hydroxybutyl-ThPP + Enzyme N6-(lipoyl)lysine and Thiamin diphosphate + [Dihydrolipoyllysine-residue (2-methylpropanoyl)transferase] S-(3-methylbutanoyl)dihydrolipoyllysine. 3-Methyl-1-hydroxybutyl-ThPP + Enzyme N6-(lipoyl)lysine <=> [Dihydrolipoyllysine-residue (2-methylpropanoyl)transferase] S-(3-methylbutanoyl)dihydrolipoyllysine + Thiamin diphosphate (R07602, EC 1.2.4.4). Catalysed by 2-oxoisovalerate dehydrogenase E1 component subunit alpha: 7466848, 7467843, 7469191; 2-oxoisovalerate dehydrogenase E1 component subunit beta: 7461342.
  Links Thiamin diphosphate + (S)-3-Methyl-2-oxopentanoic acid and 2-Methyl-1-hydroxybutyl-ThPP. (S)-3-Methyl-2-oxopentanoic acid + Thiamin diphosphate <=> 2-Methyl-1-hydroxybutyl-ThPP + CO2 (R07603, EC 1.2.4.4). Catalysed by 2-oxoisovalerate dehydrogenase E1 component subunit alpha: 7466848, 7467843, 7469191; 2-oxoisovalerate dehydrogenase E1 component subunit beta: 7461342.
  Links 2-Methyl-1-hydroxybutyl-ThPP + Enzyme N6-(lipoyl)lysine and Thiamin diphosphate + [Dihydrolipoyllysine-residue (2-methylpropanoyl)transferase] S-(2-methylbutanoyl)dihydrolipoyllysine. 2-Methyl-1-hydroxybutyl-ThPP + Enzyme N6-(lipoyl)lysine <=> [Dihydrolipoyllysine-residue (2-methylpropanoyl)transferase] S-(2-methylbutanoyl)dihydrolipoyllysine + Thiamin diphosphate (R07604, EC 1.2.4.4). Catalysed by 2-oxoisovalerate dehydrogenase E1 component subunit alpha: 7466848, 7467843, 7469191; 2-oxoisovalerate dehydrogenase E1 component subunit beta: 7461342.
  [Dihydrolipoyllysine-residue succinyltransferase] S-glutaryldihydrolipoyllysine => Enzyme N6-(dihydrolipoyl)lysine + Glutaryl-CoA. Glutaryl-CoA + Enzyme N6-(dihydrolipoyl)lysine <=> CoA + [Dihydrolipoyllysine-residue succinyltransferase] S-glutaryldihydrolipoyllysine (R02571, EC 2.3.1.61). Catalysed by 2-oxoglutarate dehydrogenase E2 component (dihydrolipoamide succinyltransferase): 7468509, 7478711, 7483625.
  [Dihydrolipoyllysine-residue succinyltransferase] S-succinyldihydrolipoyllysine => Succinyl-CoA + Enzyme N6-(dihydrolipoyl)lysine. Succinyl-CoA + Enzyme N6-(dihydrolipoyl)lysine <=> CoA + [Dihydrolipoyllysine-residue succinyltransferase] S-succinyldihydrolipoyllysine (R02570, EC 2.3.1.61). Catalysed by 2-oxoglutarate dehydrogenase E2 component (dihydrolipoamide succinyltransferase): 7468509, 7478711, 7483625.

[Modules complete in this genome]
  Glycine cleavage system (M00621)
  Pyruvate oxidation, pyruvate => acetyl-CoA (M00307)
  Lipoic acid biosynthesis, plants and bacteria, octanoyl-ACP => dihydrolipoyl-E2/H (M00881)
  Lipoic acid biosynthesis, eukaryotes, octanoyl-ACP => dihydrolipoyl-H (M00882)
